Polypeptide chain elongation in Brachionus plicatilis

Class: Protein biosynthesis. Proteins placed by automatic annotation (unreviewed entries).

Other members. Genes: BpHYR1_008146 (A0A3M7PR80)
